A KEGG organism pathway
Organism: Alicyclobacillus curvatus (Prokaryotes > Bacteria > Bacilli > Alicyclobacillus)
The steps and any description are KEGG's general ones. This genome's genes are matched to them by orthology.

[Reaction sequence 1]
(1) Phosphoenolpyruvate + CO2 => Oxaloacetate. Orthophosphate + Oxaloacetate <=> H2O + Phosphoenolpyruvate + CO2 (R00345, EC 4.1.1.31). Catalysed by phosphoenolpyruvate carboxylase: ppc (JZ785_19175).
(2) Oxaloacetate => (S)-Malate. (S)-Malate + NAD+ <=> Oxaloacetate + NADH + H+ (R00342, EC 1.1.1.37). Catalysed by malate dehydrogenase: mdh (JZ785_24975).

[Reaction sequence 2 (genes listed for only part of it)]
(1) CO2 + D-Ribulose 1,5-bisphosphate => 3-Phospho-D-glycerate. Reaction R00024. No gene is listed for this step.
(2) 3-Phospho-D-glycerate => 3-Phospho-D-glyceroyl phosphate. ATP + 3-Phospho-D-glycerate <=> ADP + 3-Phospho-D-glyceroyl phosphate (R01512, EC 2.7.2.3). Catalysed by phosphoglycerate kinase: JZ785_13870.
(3) 3-Phospho-D-glyceroyl phosphate => D-Glyceraldehyde 3-phosphate. D-Glyceraldehyde 3-phosphate + Orthophosphate + NAD+ <=> 3-Phospho-D-glyceroyl phosphate + NADH + H+ (R01061, EC 1.2.1.12). Catalysed by glyceraldehyde 3-phosphate dehydrogenase (phosphorylating): gap (JZ785_08895), gap (JZ785_13875).
(4) D-Glyceraldehyde 3-phosphate <=> Glycerone phosphate (R01015, EC 5.3.1.1). Catalysed by triosephosphate isomerase (TIM): JZ785_13865.
(5) D-Glyceraldehyde 3-phosphate + Glycerone phosphate => D-Fructose 1,6-bisphosphate. D-Fructose 1,6-bisphosphate <=> Glycerone phosphate + D-Glyceraldehyde 3-phosphate (R01068, EC 4.1.2.13). Catalysed by fructose-bisphosphate aldolase, class II: JZ785_02030, JZ785_20185; fructose-bisphosphate aldolase, class I: JZ785_10090, JZ785_12295.
(6) D-Fructose 1,6-bisphosphate => D-Fructose 6-phosphate. D-Fructose 1,6-bisphosphate + H2O <=> D-Fructose 6-phosphate + Orthophosphate (R00762, EC 3.1.3.11). Catalysed by fructose-1,6-bisphosphatase II: glpX (JZ785_19615).
(7) D-Fructose 6-phosphate + D-Glyceraldehyde 3-phosphate <=> D-Erythrose 4-phosphate + D-Xylulose 5-phosphate (R01067, EC 2.2.1.1). Catalysed by transketolase: tkt (JZ785_12185).
(8) D-Erythrose 4-phosphate + Glycerone phosphate => Sedoheptulose 1,7-bisphosphate. Sedoheptulose 1,7-bisphosphate <=> Glycerone phosphate + D-Erythrose 4-phosphate (R01829, EC 4.1.2.13). Catalysed by fructose-bisphosphate aldolase, class II: JZ785_02030, JZ785_20185; fructose-bisphosphate aldolase, class I: JZ785_10090, JZ785_12295.
(9) From the product of step 7: D-Erythrose 4-phosphate + D-Fructose 6-phosphate => Sedoheptulose 7-phosphate + D-Glyceraldehyde 3-phosphate. Sedoheptulose 7-phosphate + D-Glyceraldehyde 3-phosphate <=> D-Erythrose 4-phosphate + D-Fructose 6-phosphate (R08575, EC 2.2.1.2). Catalysed by transaldolase: fsa (JZ785_19595).
(10) From the product of step 8: Sedoheptulose 1,7-bisphosphate => Sedoheptulose 7-phosphate. Reaction R01845. No gene is listed for this step.
(11) Sedoheptulose 7-phosphate + D-Glyceraldehyde 3-phosphate <=> D-Ribose 5-phosphate + D-Xylulose 5-phosphate (R01641, EC 2.2.1.1). Catalysed by transketolase: tkt.
(12) D-Ribose 5-phosphate <=> D-Ribulose 5-phosphate (R01056, EC 5.3.1.6). Catalysed by ribose 5-phosphate isomerase A: rpiA (JZ785_00685); ribose 5-phosphate isomerase B: rpiB (JZ785_19670).
(13) From the product of step 11: D-Xylulose 5-phosphate => D-Ribulose 5-phosphate. D-Ribulose 5-phosphate <=> D-Xylulose 5-phosphate (R01529, EC 5.1.3.1). Catalysed by ribulose-phosphate 3-epimerase: rpe (JZ785_08545).
(14) D-Ribulose 5-phosphate => D-Ribulose 1,5-bisphosphate. Reaction R01523. No gene is listed for this step.

[Further reactions]
* Pyruvate => Phosphoenolpyruvate. ATP + Pyruvate + Orthophosphate <=> AMP + Phosphoenolpyruvate + Diphosphate (R00206, EC 2.7.9.1). Catalysed by pyruvate, orthophosphate dikinase: JZ785_01565.
* Oxaloacetate => Phosphoenolpyruvate. ATP + Oxaloacetate <=> ADP + Phosphoenolpyruvate + CO2 (R00341, EC 4.1.1.49). Catalysed by phosphoenolpyruvate carboxykinase (ATP): JZ785_21305.

The pathway described above: Carbon fixation in photosynthetic organisms - Alicyclobacillus curvatus
KEGG pathway acur00710
Class: Metabolism > Energy metabolism

[Modules complete in this genome]
* CAM (Crassulacean acid metabolism), dark (M00168)
